Disease: brain malformation renal syndrome
Species: Mus musculus
Database: Rat Genome Database disease ontology annotations
Description: A syndrome characterized by brain abnormalities, Dandy-Walker malformation, and renal dysplasia that has material basis in homozygous mutation in the EXOC3L2 gene on chromosome 19q13.
Identifier: DOID:0070850
Synonyms: BMRS; EXOC3L2-RELATED CONDITION
Parent terms: is a autosomal recessive disease; is a kidney disease; is a Nervous System Malformations
Evidence codes: ISO sequence orthology

Genes annotated directly (1):
- Exoc3l2 (exocyst complex component 3-like 2): ISO from ClinVar; ISO from OMIM
